L-isoleucine biosynthesis in Companilactobacillus farciminis

Class: Amino-acid biosynthesis. Proteins placed by automatic annotation (unreviewed entries).

Sub-pathway: L-isoleucine from 2-oxobutanoate
Step 4 of 4: branched-chain-amino-acid transaminase (EC 2.6.1.42). Genes: C5L30_002311 (A0A4R5NDY3)
  L-isoleucine + 2-oxoglutarate = (S)-3-methyl-2-oxopentanoate + L-glutamate [RHEA:24801]
  L-valine + 2-oxoglutarate = 3-methyl-2-oxobutanoate + L-glutamate [RHEA:24813]
  L-leucine + 2-oxoglutarate = 4-methyl-2-oxopentanoate + L-glutamate [RHEA:18321]
